Flavobacterium_frigidarium_A3_bc50__testmultiplegenomes.RAST.fbamodel (TheMEMOLab/SalmonMicrobialGenomeAtlas_SMGA): Propanoate metabolism
Organism: Flavobacterium frigidarium
5 reactions and 7 genes.
The model file names no subsystems; reactions are grouped by the subsystem or pathway that their identifiers have in BiGG, VMH, KEGG or MetaCyc, so a group may be only a fragment of its pathway.

- Glycerone-phosphate → Phosphate + 2-Oxopropanal in the cytosol_0. glycerone phosphate phosphate lyase methylglyoxal forming (EC 4.2.3.3), encoded by Flavobacterium_frigidarium_A3_bc50__testmultiplegenomes.RAST.CDS.1428.
- NADPH + H+ + 2-Oxopropanal ⇌ NADP + Acetol in the cytosol_0. aldose reductase (methylglyoxal) (EC 1.1.1.-), encoded by Flavobacterium_frigidarium_A3_bc50__testmultiplegenomes.RAST.CDS.35.
- CoA + Propionyladenylate → AMP + H+ + Propionyl-CoA in the cytosol_0. Propionyladenylate CoA propionyltransferase (EC 6.2.1.1, 6.2.1.17), encoded by Flavobacterium_frigidarium_A3_bc50__testmultiplegenomes.RAST.CDS.1938 or Flavobacterium_frigidarium_A3_bc50__testmultiplegenomes.RAST.CDS.547 or Flavobacterium_frigidarium_A3_bc50__testmultiplegenomes.RAST.CDS.546.
- Phosphate + Propionyl-CoA ⇌ CoA + Propionyl phosphate in the cytosol_0. propanoyl CoA phosphate propanoyltransferase (EC 2.3.1.-, 2.3.1.222, 2.3.1.8), encoded by Flavobacterium_frigidarium_A3_bc50__testmultiplegenomes.RAST.CDS.2366.
- NADH + H+ + Propanal ⇌ NAD + Optal in the cytosol_0. Propane-1,3-diol:NAD+ 1-oxidoreductase (EC 1.1.1.1, 1.1.1.202), encoded by Flavobacterium_frigidarium_A3_bc50__testmultiplegenomes.RAST.CDS.585.